A KEGG organism pathway
Organism: Methylobacterium nodulans (Prokaryotes > Bacteria > Alphaproteobacteria > Methylobacterium)
The steps and any description are KEGG's general ones. This genome's genes are matched to them by orthology.

Reaction sequence 1 (genes listed for only part of it):
(1) Chorismate <=> 4-Hydroxybenzoate. Reaction R01302. No gene is listed for this step.
(2) 4-Hydroxybenzoate + all-trans-Polyprenyl diphosphate => 4-Hydroxy-3-polyprenylbenzoate. all-trans-Polyprenyl diphosphate + 4-Hydroxybenzoate <=> 4-Hydroxy-3-polyprenylbenzoate + Diphosphate (R05000, EC 2.5.1.39). Catalysed by 4-hydroxybenzoate polyprenyltransferase: Mnod_0363.
(3) 4-Hydroxy-3-polyprenylbenzoate => 2-Polyprenylphenol. 2-Polyprenylphenol + CO2 <=> 4-Hydroxy-3-polyprenylbenzoate (R04985, EC 4.1.1.98). Catalysed by flavin prenyltransferase: Mnod_3303.
(4) 2-Polyprenylphenol => 2-Polyprenyl-6-hydroxyphenol. Reaction R08768. No gene is listed for this step.
(5) 2-Polyprenyl-6-hydroxyphenol => 2-Polyprenyl-6-methoxyphenol. 2-Polyprenyl-6-hydroxyphenol + S-Adenosyl-L-methionine <=> 2-Polyprenyl-6-methoxyphenol + S-Adenosyl-L-homocysteine (R08769, EC 2.1.1.222). Catalysed by 2-polyprenyl-6-hydroxyphenyl methylase / 3-demethylubiquinone-9 3-methyltransferase: Mnod_0108.
(6) 2-Polyprenyl-6-methoxyphenol => 2-Methoxy-6-all-trans-polyprenyl-1,4-benzoquinol. 2-Polyprenyl-6-methoxyphenol + Oxygen <=> 2-Methoxy-6-all-trans-polyprenyl-1,4-benzoquinol + H2O (R12658, EC 1.14.13.-). Catalysed by 2-octaprenyl-6-methoxyphenol hydroxylase: Mnod_5122, Mnod_1820.
(7) 2-Methoxy-6-all-trans-polyprenyl-1,4-benzoquinol => 5-Methoxy-2-methyl-3-(all-trans-polyprenyl)benzene-1,4-diol. S-Adenosyl-L-methionine + 2-Methoxy-6-all-trans-polyprenyl-1,4-benzoquinol <=> S-Adenosyl-L-homocysteine + 5-Methoxy-2-methyl-3-(all-trans-polyprenyl)benzene-1,4-diol (R09737, EC 2.1.1.201). Catalysed by demethylmenaquinone methyltransferase / 2-methoxy-6-polyprenyl-1,4-benzoquinol methylase: Mnod_7055.
(8) 5-Methoxy-2-methyl-3-(all-trans-polyprenyl)benzene-1,4-diol => 3-Demethylubiquinol. Reaction R12067. No gene is listed for this step.
(9) 3-Demethylubiquinol => Ubiquinol. S-Adenosyl-L-methionine + 3-Demethylubiquinol <=> S-Adenosyl-L-homocysteine + Ubiquinol (R12657, EC 2.1.1.64). Catalysed by 2-polyprenyl-6-hydroxyphenyl methylase / 3-demethylubiquinone-9 3-methyltransferase: Mnod_0108.

Further reactions:
* Demethylmenaquinol => Menaquinol. Demethylmenaquinol + S-Adenosyl-L-methionine <=> Menaquinol + S-Adenosyl-L-homocysteine (R09736, EC 2.1.1.163). Catalysed by demethylmenaquinone methyltransferase / 2-methoxy-6-polyprenyl-1,4-benzoquinol methylase: Mnod_7055.
* Phylloquinone => Phylloquinol. Phylloquinone + NADH + H+ <=> Phylloquinol + NAD+ (R03816, EC 1.6.5.2). Catalysed by NAD(P)H dehydrogenase (quinone): Mnod_4996, Mnod_7957; NAD(P)H dehydrogenase (quinone): Mnod_8249, Mnod_2843.
* Menaquinone => Menaquinol. Menaquinone + H+ + NADH <=> Menaquinol + NAD+ (R02964, EC 1.6.5.2). Catalysed by NAD(P)H dehydrogenase (quinone): Mnod_4996, Mnod_7957; NAD(P)H dehydrogenase (quinone): Mnod_8249, Mnod_2843.
* 4-Hydroxybenzoyl-CoA => 4-Hydroxybenzoate. 4-Hydroxybenzoyl-CoA + H2O <=> 4-Hydroxybenzoate + CoA (R01301, EC 3.1.2.23). Catalysed by 4-hydroxybenzoyl-CoA thioesterase: Mnod_6462.
* 2-Polyprenyl-6-methoxyphenol + Oxygen <=> 2-Polyprenyl-6-methoxy-1,4-benzoquinone + H2O (R08773, EC 1.14.13.-). Catalysed by 2-octaprenyl-6-methoxyphenol hydroxylase: Mnod_5122, Mnod_1820.
* 2-Polyprenyl-6-methoxy-1,4-benzoquinone + S-Adenosyl-L-methionine <=> 2-Polyprenyl-3-methyl-6-methoxy-1,4-benzoquinone + S-Adenosyl-L-homocysteine (R08774). Catalysed by demethylmenaquinone methyltransferase / 2-methoxy-6-polyprenyl-1,4-benzoquinol methylase: Mnod_7055.

Compounds on the reference map, across all species:
L-Tyrosine; 4-Hydroxybenzoate; p-Coumaroyl-CoA; Chorismate; Geranyl diphosphate; Geranylgeranyl diphosphate; Ubiquinol; trans-Cinnamate; Homogentisate; 4-Coumarate; Menaquinone; Isochorismate; 3-(4-Hydroxyphenyl)pyruvate; Phylloquinone; alpha-Tocopherol; gamma-Tocopherol; 2-Succinylbenzoate; 4-Hydroxybenzoyl-CoA; 2-Succinylbenzoyl-CoA; Phylloquinol; 1,4-Dihydroxy-2-naphthoate; (R)-3-(4-Hydroxyphenyl)lactate; 4-(beta-D-Glucosyloxy)benzoate; all-trans-Nonaprenyl diphosphate; Phytyl diphosphate; 2-Polyprenylphenol; (1R,6R)-6-Hydroxy-2-succinylcyclohexa-2,4-diene-1-carboxylate; Menaquinol; all-trans-Polyprenyl diphosphate; 4-Hydroxy-3-polyprenylbenzoate; Vitamin K1 epoxide; Spirodilactone; Geranylhydroquinone; 2-Phytyl-1,4-naphthoquinone; delta-Tocopherol; beta-Tocopherol; alpha-Tocotrienol; beta-Tocotrienol; gamma-Tocotrienol; delta-Tocotrienol; 1,4-Dihydroxy-2-naphthoyl-CoA; 2-Methyl-6-phytylquinol; 2,3-Dimethyl-5-phytylquinol; 2-Succinyl-5-enolpyruvyl-6-hydroxy-3-cyclohexene-1-carboxylate; Plastoquinol-9; Futalosine; Dehypoxanthine futalosine; Cyclic dehypoxanthine futalosine; 1,4-Dihydroxy-6-naphthoate; Shikonin; 2-Polyprenyl-6-hydroxyphenol; 2-Polyprenyl-6-methoxyphenol; 3,4-Dihydroxy-5-polyprenylbenzoate; 3-Methoxy-4-hydroxy-5-polyprenylbenzoate; 2-Methyl-6-solanyl-1,4-benzoquinol; Geranyl-hydroxybenzoate; 3''-Hydroxy-geranylhydroquinone; Deoxyshikonin; Dihydroechinofuran; Dihydroshikonofuran; Demethylmenaquinol; 2-Methoxy-6-all-trans-polyprenyl-1,4-benzoquinol; 5-Methoxy-2-methyl-3-(all-trans-polyprenyl)benzene-1,4-diol; 2,3-Epoxymenaquinone; 6-Geranylgeranyl-2-methylbenzene-1,4-diol; 6-Geranylgeranyl-2,3-dimethylbenzene-1,4-diol; 3-[(1-Carboxyvinyl)oxy]benzoate; 6-Amino-6-deoxyfutalosine; Demethylphylloquinol; 3-Demethylubiquinol; 2-Carboxy-1,4-naphthoquinone

This pathway is Ubiquinone and other terpenoid-quinone biosynthesis - Methylobacterium nodulans.
KEGG pathway mno00130
Class: Metabolism > Metabolism of cofactors and vitamins

Ubiquinone (UQ), also called coenzyme Q, and plastoquinone (PQ) are electron carriers in oxidative phosphorylation and photosynthesis, respectively. The quinoid nucleus of ubiquinone is derived from the shikimate pathway; 4-hydroxybenzoate is directly formed from chorismate in bacteria, while it can be formed from either chorismate or tyrosine in yeast. The following biosynthesis of terpenoid moiety involves reactions of prenylation, decarboxylation, and three hydroxylations alternating with three methylations. The order of these reactions are somewhat different between bacteria and yeast. Phylloquinone (vitamin K1), menaquinone (vitamin K2), and tocopherol (vitamin E) are fat-soluble vitamins. Phylloquinone is a compound present in all photosynthetic plants serving as a cofactor for photosystem I-mediated electron transport. Menaquinone is an obligatory component of the electron-transfer pathway in bacteria.

Related pathways:
* Oxidative phosphorylation; Phenylalanine, tyrosine and tryptophan biosynthesis; Terpenoid backbone biosynthesis
